A KEGG organism pathway
Organism: Streptomyces cynarae (Prokaryotes > Bacteria > Actinomycetota > Streptomyces)
Projected from a reference pathway through KEGG orthologs, so not all of it need apply to this organism.

## Reaction sequence 1 (genes listed for only part of it)
1. GTP => Formamidopyrimidine nucleoside triphosphate. GTP + H2O <=> Formamidopyrimidine nucleoside triphosphate (R00428, EC 3.5.4.16). Catalysed by GTP cyclohydrolase IA: folE (N8I84_22605), folE (N8I84_38355).
2. Formamidopyrimidine nucleoside triphosphate => 2,5-Diaminopyrimidine nucleoside triphosphate. Formamidopyrimidine nucleoside triphosphate + H2O <=> 2,5-Diaminopyrimidine nucleoside triphosphate + Formate (R05046, EC 3.5.4.16). Catalysed by GTP cyclohydrolase IA: folE.
3. 2,5-Diaminopyrimidine nucleoside triphosphate <=> 2,5-Diamino-6-(5'-triphosphoryl-3',4'-trihydroxy-2'-oxopentyl)-amino-4-oxopyrimidine (R05048, EC 3.5.4.16). Catalysed by GTP cyclohydrolase IA: folE.
4. 2,5-Diamino-6-(5'-triphosphoryl-3',4'-trihydroxy-2'-oxopentyl)-amino-4-oxopyrimidine => 7,8-Dihydroneopterin 3'-triphosphate. 7,8-Dihydroneopterin 3'-triphosphate + H2O <=> 2,5-Diamino-6-(5'-triphosphoryl-3',4'-trihydroxy-2'-oxopentyl)-amino-4-oxopyrimidine (R04639, EC 3.5.4.16). Catalysed by GTP cyclohydrolase IA: folE.
5. 7,8-Dihydroneopterin 3'-triphosphate => Dihydroneopterin phosphate. Reaction R04638. No gene is listed for this step.
6. Dihydroneopterin phosphate => 7,8-Dihydroneopterin. Reaction R04621. No gene is listed for this step.
* Alternative to steps 5-6: 7,8-Dihydroneopterin 3'-triphosphate => 7,8-Dihydroneopterin. 7,8-Dihydroneopterin 3'-triphosphate + 3 H2O <=> 7,8-Dihydroneopterin + 3 Orthophosphate (R04620, EC 3.1.3.1). Catalysed by alkaline phosphatase D: N8I84_07030, family, N8I84_11550.
7. 7,8-Dihydroneopterin => 6-(Hydroxymethyl)-7,8-dihydropterin. 7,8-Dihydroneopterin <=> Glycolaldehyde + 6-(Hydroxymethyl)-7,8-dihydropterin (R03504, EC 4.1.2.25). Catalysed by 7,8-dihydroneopterin aldolase/epimerase/oxygenase: folB (N8I84_22620).
8. 6-(Hydroxymethyl)-7,8-dihydropterin => 6-Hydroxymethyl-7,8-dihydropterin diphosphate. ATP + 6-(Hydroxymethyl)-7,8-dihydropterin <=> AMP + 6-Hydroxymethyl-7,8-dihydropterin diphosphate (R03503, EC 2.7.6.3). Catalysed by 2-amino-4-hydroxy-6-hydroxymethyldihydropteridine diphosphokinase: folK (N8I84_22615).
9. From the product of step 7: 6-(Hydroxymethyl)-7,8-dihydropterin => Dihydropteroate. 6-(Hydroxymethyl)-7,8-dihydropterin + 4-Aminobenzoate <=> Dihydropteroate + H2O (R03066, EC 2.5.1.15). Catalysed by dihydropteroate synthase: folP (N8I84_22630), folP (N8I84_25905).
10. From the product of step 8: 6-Hydroxymethyl-7,8-dihydropterin diphosphate => Dihydropteroate. 6-Hydroxymethyl-7,8-dihydropterin diphosphate + 4-Aminobenzoate <=> Diphosphate + Dihydropteroate (R03067, EC 2.5.1.15). Catalysed by dihydropteroate synthase: folP.
11. Dihydropteroate => Dihydrofolate. ATP + Dihydropteroate + L-Glutamate <=> ADP + Orthophosphate + Dihydrofolate (R02237, EC 6.3.2.12, 6.3.2.17). Catalysed by dihydrofolate synthase / folylpolyglutamate synthase: N8I84_14285.
12. Dihydrofolate <=> Tetrahydrofolate. Reaction R00936 or R00939. No gene is listed for this step.

## Reaction sequence 2 (genes listed for only part of it)
1. GTP => (8S)-3',8-Cyclo-7,8-dihydroguanosine 5'-triphosphate. GTP + S-Adenosyl-L-methionine + Reduced acceptor <=> (8S)-3',8-Cyclo-7,8-dihydroguanosine 5'-triphosphate + 5'-Deoxyadenosine + L-Methionine + Acceptor (R09394, EC 4.1.99.22). Catalysed by GTP 3',8-cyclase: moaA (N8I84_10115), N8I84_35225, N8I84_35235.
2. (8S)-3',8-Cyclo-7,8-dihydroguanosine 5'-triphosphate => Precursor Z. (8S)-3',8-Cyclo-7,8-dihydroguanosine 5'-triphosphate + H2O <=> Precursor Z + Diphosphate (R11372, EC 4.6.1.17). Catalysed by cyclic pyranopterin monophosphate synthase: moaC (N8I84_17590).
3. Precursor Z => Molybdopterin. Precursor Z + 2 Thiocarboxy-[sulfur-carrier protein] <=> Molybdopterin + 2 Sulfur-carrier protein (R09395, EC 2.8.1.12). Catalysed by molybdopterin synthase catalytic subunit: N8I84_26260.
4. Molybdopterin => Adenylated molybdopterin. Reaction R09726. No gene is listed for this step.
5. Adenylated molybdopterin => Molybdoenzyme molybdenum cofactor. Reaction R09735. No gene is listed for this step.

## Further reactions
* GTP => 2,5-Diamino-6-(5-phospho-D-ribosylamino)pyrimidin-4(3H)-one. GTP + 4 H2O <=> Formate + 2,5-Diamino-6-(5-phospho-D-ribosylamino)pyrimidin-4(3H)-one + 2 Orthophosphate (R00425, EC 3.5.4.25). Catalysed by GTP cyclohydrolase II: N8I84_19670, ribA (N8I84_33570); 3,4-dihydroxy 2-butanone 4-phosphate synthase / GTP cyclohydrolase II: N8I84_07835.
* 7,8-Dihydroneopterin => 7,8-Dihydroxanthopterin. 7,8-Dihydroneopterin + Oxygen <=> 7,8-Dihydroxanthopterin + Formate + Glycolaldehyde (R11037, EC 1.13.11.81). Catalysed by 7,8-dihydroneopterin aldolase/epimerase/oxygenase: folB.
* 7,8-Dihydroneopterin <=> 7,8-Dihydromonapterin (R11073, EC 5.1.99.8). Catalysed by 7,8-dihydroneopterin aldolase/epimerase/oxygenase: folB.
* Tetrahydrofolate <=> THF-L-glutamate. ATP + Tetrahydrofolate + L-Glutamate <=> ADP + Orthophosphate + THF-L-glutamate (R00942, EC 6.3.2.17). Catalysed by dihydrofolate synthase / folylpolyglutamate synthase: N8I84_14285.
* 4a-Hydroxytetrahydrobiopterin => Dihydrobiopterin. 4a-Hydroxytetrahydrobiopterin <=> Dihydrobiopterin + H2O (R04734, EC 4.2.1.96). Catalysed by 4a-hydroxytetrahydrobiopterin dehydratase: N8I84_32565.
* Chorismate => 4-Amino-4-deoxychorismate. Chorismate + L-Glutamine <=> 4-Amino-4-deoxychorismate + L-Glutamate (R01716, EC 2.6.1.85). Catalysed by para-aminobenzoate synthetase component II: N8I84_20945; para-aminobenzoate synthetase component I: N8I84_08435; para-aminobenzoate synthetase: pabB (N8I84_04935).
* THF-polyglutamate <=> THF-polyglutamate. ATP + THF-polyglutamate(n) + L-Glutamate <=> ADP + Orthophosphate + THF-polyglutamate(n+1) (R04241, EC 6.3.2.17). Catalysed by dihydrofolate synthase / folylpolyglutamate synthase: N8I84_14285.

## Other genes on the map
* [EC:3.1.3.1]

## Compounds on the reference map, across all species
GTP; Tetrahydrofolate; 5-Phospho-alpha-D-ribose 1-diphosphate; 4-Hydroxybenzoate; Chorismate; Glycolaldehyde; Dihydrobiopterin; Tetrahydrobiopterin; Dihydrofolate; Folate; 4-Aminobenzoate; Sepiapterin; Dihydropteroate; 5,6,7,8-Tetrahydromethanopterin; 6-(Hydroxymethyl)-7,8-dihydropterin; 2,5-Diamino-6-(5-phospho-D-ribosylamino)pyrimidin-4(3H)-one; Pyrimidodiazepine; 7,8-Dihydrobiopterin; THF-polyglutamate; 6-Pyruvoyltetrahydropterin; 6-Lactoyl-5,6,7,8-tetrahydropterin; 6-Hydroxymethyl-7,8-dihydropterin diphosphate; 7,8-Dihydroneopterin; 7,8-Dihydroneopterin 3'-triphosphate; Formamidopyrimidine nucleoside triphosphate; 2,5-Diaminopyrimidine nucleoside triphosphate; Molybdopterin; Dihydroneopterin phosphate; Neopterin; 7,8-Dihydromethanopterin; 2,5-Diamino-6-(5'-triphosphoryl-3',4'-trihydroxy-2'-oxopentyl)-amino-4-oxopyrimidine; Biopterin; THF-L-glutamate; 4-Amino-4-deoxychorismate; 4a-Hydroxytetrahydrobiopterin; 7-Cyano-7-carbaguanine; 7-Aminomethyl-7-carbaguanine; Molybdoenzyme molybdenum cofactor; Precursor Z; Tetrahydrosarcinapterin; Adenylated molybdopterin; Guanylyl molybdenum cofactor; 6-Carboxy-5,6,7,8-tetrahydropterin; 7-Carboxy-7-carbaguanine; L-threo-Tetrahydrobiopterin; 4-(beta-D-Ribofuranosyl)aniline 5'-phosphate; N-[(7,8-Dihydropterin-6-yl)methyl]-4-(beta-D-ribofuranosyl)aniline 5'-phosphate; 7,8-Dihydroneopterin 2'-phosphate; 7,8-Dihydroneopterin 2',3'-cyclic phosphate; 5,6,7,8-Tetrahydromonapterin; 7,8-Dihydromonapterin; 7,8-Dihydroxanthopterin; 7,8-Dihydromonapterin 3'-triphosphate; 4-(beta-D-Ribofuranosyl)phenol 5'-phosphate; (8S)-3',8-Cyclo-7,8-dihydroguanosine 5'-triphosphate; Cytidylyl molybdenum cofactor; Thio-molybdenum cofactor; 6-(1'-Hydroxy-2'-oxopropyl)-tetrahydropterin

Name of this pathway: Folate biosynthesis - Streptomyces cynarae
KEGG pathway scyn00790
Class: Metabolism > Metabolism of cofactors and vitamins

## Related pathways
* Purine metabolism; Benzoate degradation; Phenylalanine, tyrosine and tryptophan biosynthesis; One carbon pool by folate; Methane metabolism
